Prephenate biosynthesis in Tuber borchii

Class: Metabolic intermediate biosynthesis. Proteins placed by automatic annotation (unreviewed entries).

Sub-pathway: prephenate from chorismate
Step 1 of 1: chorismate mutase (EC 5.4.99.5). Genes: B9Z19DRAFT_989329 (A0A2T6ZMN9)
  chorismate = prephenate [RHEA:13897]
